Organism: Paraburkholderia bryophila. Proteins placed by automatic annotation (unreviewed entries).

Sub-pathway: heme O from protoheme
Step 1 of 1: heme o synthase (EC 2.5.1.141). Genes: ctaB (GGD40_002182, A0A7Y9WMV9)
  heme b + (2E,6E)-farnesyl diphosphate + H2O = Fe(II)-heme o + diphosphate [RHEA:28070]

Pathway: heme O biosynthesis (porphyrin-containing compound metabolism) in Paraburkholderia bryophila.
